Organism: Caldimonas thermodepolymerans. Proteins placed by automatic annotation (unreviewed entries).

Sub-pathway: malonyl-CoA from acetyl-CoA
Step 1 of 1: biotin carboxylase (EC 6.3.4.14). Genes: accC (C1702_11435, A0A2S5T3H7)
  N(6)-biotinyl-L-lysyl-[protein] + hydrogencarbonate + ATP = N(6)-carboxybiotinyl-L-lysyl-[protein] + ADP + phosphate + H(+) [RHEA:13501]
Step 1 of 1: acetyl-CoA carboxytransferase (EC 2.1.3.15). Genes: accD (C1702_14725, A0A2S5T1H2), accA (C1702_06380, A0A2S5T601)
  N(6)-carboxybiotinyl-L-lysyl-[protein] + acetyl-CoA = N(6)-biotinyl-L-lysyl-[protein] + malonyl-CoA [RHEA:54728]

Pathway: malonyl-CoA biosynthesis (lipid metabolism) in Caldimonas thermodepolymerans.
